Pfreii (Penicillium-GEMs): superpathway of ergosterol biosynthesis I
Organism: Penicillium freii
16 reactions and 19 genes.
The model file names no subsystems; reactions are grouped by the subsystem or pathway that their identifiers have in BiGG, VMH, KEGG or MetaCyc, so a group may be only a fragment of its pathway.

- zymosterol + S-adenosyl-L-methionine → S-adenosyl-L-homocysteine + H+ (PROTON_CCO-CYTOSOL) + fecosterol. no name ENZRXN3O-190, encoded by KUM61345.1.
- fecosterol → episterol. no name ENZRXN3O-207, encoded by KUM64862.1.
- episterol + oxygen (OXYGEN-MOLECULE_CCO-CYTOSOL) + 2 H+ (PROTON_CCO-CYTOSOL) + 2 a ferrocytochrome b5 → ergosta-5,7,24(28)-trien-3beta-ol + 2 a ferricytochrome b5 + 2 H2O. no name ENZRXN-21128, encoded by KUM57001.1.
- lanosterol + 2 H+ (PROTON_CCO-CYTOSOL) + 3 NADPH + 3 oxygen (OXYGEN-MOLECULE_CCO-CYTOSOL) → 4,4-dimethyl-cholesta-8,12,24-trienol + 3 NADP+ + 4 H2O + formate. no name ENZRXN-15572, encoded by KUM58539.1 or KUM61133.1.
- 4,4-dimethyl-cholesta-8,12,24-trienol + H+ (PROTON_CCO-CYTOSOL) + NADPH → 4,4-dimethylzymosterol + NADP+. 14-demethyllanosterol Delta14 reductase, encoded by KUM62913.1 or KUM65230.1.
- 2 H+ (PROTON_CCO-CYTOSOL) + 4,4-dimethylzymosterol + 3 oxygen (OXYGEN-MOLECULE_CCO-CYTOSOL) + 3 NAD(P)H → 4 H2O + 4alpha-carboxy-4beta-methyl-5alpha-cholesta-8,24-dien-3beta-ol + 3 NAD(P)+. 4,4-dimethylzymosterol 4-monooxygenase, encoded by KUM56167.1.
- 2 H+ (PROTON_CCO-CYTOSOL) + 3 oxygen (OXYGEN-MOLECULE_CCO-CYTOSOL) + 4alpha-methyl-zymosterol + 3 NAD(P)H → 4alpha-carboxy-5alpha-cholesta-8,24-dien-3beta-ol + 3 NAD(P)+ + 4 H2O. 4-methylsterol monooxygenase, encoded by KUM56167.1.
- 2 (2E,6E)-farnesyl diphosphate + H+ (PROTON_CCO-CYTOSOL) + NAD(P)H → 2 diphosphate + NAD(P)+ + squalene. no name ENZRXN-22680, encoded by KUM57807.1.
- a reduced [NADPH-hemoprotein reductase] + oxygen (OXYGEN-MOLECULE_CCO-CYTOSOL) + squalene → H2O + an oxidized [NADPH-hemoprotein reductase] + (3S)-2,3-epoxy-2,3-dihydrosqualene. no name ENZRXN-14320, encoded by KUM65564.1.
- (3S)-2,3-epoxy-2,3-dihydrosqualene ⇌ lanosterol. no name ENZRXN3O-1213, encoded by KUM65501.1.
- 2 NADPH + 2 H+ (PROTON_CCO-CYTOSOL) + (S)-3-hydroxy-3-methylglutaryl-CoA → CoA + (R)-mevalonate + 2 NADP+. no name ENZRXN66-1024, encoded by KUM57715.1.
- ATP (ATP_CCO-CYTOSOL) + (R)-mevalonate → (R)-mevalonate 5-phosphate + H+ (PROTON_CCO-CYTOSOL) + ADP (ADP_CCO-CYTOSOL). no name ENZRXN-12487, encoded by KUM58595.1.
- ATP (ATP_CCO-CYTOSOL) + (R)-mevalonate 5-phosphate → (R)-mevalonate diphosphate + ADP (ADP_CCO-CYTOSOL). no name ENZRXN-12486, encoded by KUM56771.1.
- (R)-mevalonate diphosphate + ATP (ATP_CCO-CYTOSOL) → phosphate (Pi_CCO-CYTOSOL) + ADP (ADP_CCO-CYTOSOL) + CO2 + isopentenyl diphosphate. no name ENZRXN-951, encoded by KUM65342.1.
- ergosta-5,7,22,24(28)-tetraen-3-beta-ol + H+ (PROTON_CCO-CYTOSOL) + NADPH → ergosterol + NADP+. no name ENZRXN-5501, encoded by KUM63316.1 or KUM65608.1.
- acetyl-CoA + H2O + acetoacetyl-CoA → H+ (PROTON_CCO-CYTOSOL) + CoA + (S)-3-hydroxy-3-methylglutaryl-CoA. no name ENZRXN-23227, encoded by KUM57023.1 or KUM59658.1.